L-tryptophan degradation via kynurenine pathway in Lentzea flaviverrucosa

Class: Amino-acid degradation. Proteins placed by automatic annotation (unreviewed entries).

Sub-pathway: L-kynurenine from L-tryptophan
Step 1 of 2: tryptophan 2,3-dioxygenase (EC 1.13.11.11). Genes: kynA (SAMN05216195_113129, A0A1H9X2Z4)
  L-tryptophan + O2 = N-formyl-L-kynurenine [RHEA:24536]
